# Protein biosynthesis > ribosome biogenesis > large ribosomal subunit (LSU) > LSU processome > pre-60S ribosomal subunit nuclear export > ATP-dependent export factor (MDN1)

Organism: Physcomitrium patens
Source: MapMan bin assignment (PLAZA 5.0)

Genes assigned to this bin (1):
- Pp3c8_22130

Identifier: 17.1.2.2.2.4
Parent bin: Protein biosynthesis > ribosome biogenesis > large ribosomal subunit (LSU) > LSU processome > pre-60S ribosomal subunit nuclear export
